L-kynurenine degradation in Natronobacterium lacisalsi AJ5

Class: Amino-acid degradation. Proteins placed by automatic annotation (unreviewed entries).

Sub-pathway: L-alanine and anthranilate from L-kynurenine
Step 1 of 1: kynureninase (EC 3.7.1.3). Genes: C445_19487 (M0L458)
  3-hydroxy-L-kynurenine + H2O = 3-hydroxyanthranilate + L-alanine + H(+) [RHEA:25143]
  L-kynurenine + H2O = anthranilate + L-alanine + H(+) [RHEA:16813]
